Alanine, aspartate and glutamate metabolism - Xylophilus rhododendri
KEGG pathway xyk00250
Organism: Xylophilus rhododendri (Prokaryotes > Bacteria > Betaproteobacteria > Xylophilus)
Genes are placed on KEGG's reference pathway by orthology. The organism may not use every step.
Class: Metabolism > Amino acid metabolism

GABA (gamma-Aminobutyrate) shunt (module M00027, partly present)
1) L-Glutamate => 4-Aminobutanoate. Reaction R00261. No gene is listed for this step.
2) 4-Aminobutanoate <=> Succinate semialdehyde. 4-Aminobutanoate + 2-Oxoglutarate <=> Succinate semialdehyde + L-Glutamate (R01648, EC 2.6.1.19). Catalysed by 4-aminobutyrate aminotransferase: gabT (GT347_13075); 4-aminobutyrate aminotransferase / (S)-3-amino-2-methylpropionate transaminase / 5-aminovalerate transaminase: GT347_17255. Alternatively: 4-Aminobutanoate + Pyruvate <=> Succinate semialdehyde + L-Alanine (R10178, EC 2.6.1.96). Catalysed by 4-aminobutyrate---pyruvate transaminase: GT347_03105, GT347_10445.
3) Succinate semialdehyde => Succinate. Succinate semialdehyde + NAD+ + H2O <=> Succinate + NADH + H+ (R00713, EC 1.2.1.16). Catalysed by succinate-semialdehyde dehydrogenase / glutarate-semialdehyde dehydrogenase: GT347_13080, GT347_24255. Alternatively: Succinate semialdehyde + NADP+ + H2O <=> Succinate + NADPH + H+ (R00714, EC 1.2.1.16, 1.2.1.79). Catalysed by succinate-semialdehyde dehydrogenase / glutarate-semialdehyde dehydrogenase: GT347_13080, GT347_24255.

Further reactions
  L-Glutamate <=> Ammonia + 2-Oxoglutarate. L-Glutamate + NAD+ + H2O <=> 2-Oxoglutarate + Ammonia + NADH + H+ (R00243, EC 1.4.1.3). Catalysed by glutamate dehydrogenase (NAD(P)+): GT347_02865.
  L-Glutamate <=> Ammonia + 2-Oxoglutarate. L-Glutamate + NADP+ + H2O <=> 2-Oxoglutarate + Ammonia + NADPH + H+ (R00248, EC 1.4.1.13, 1.4.1.3). Catalysed by glutamate dehydrogenase (NAD(P)+): GT347_02865; glutamate synthase (NADPH) large chain: GT347_09525; glutamate synthase (NADPH) small chain: gltD (GT347_09520).
  L-Glutamine + 2-Oxoglutarate => L-Glutamate. 2 L-Glutamate + NADP+ <=> L-Glutamine + 2-Oxoglutarate + NADPH + H+ (R00114, EC 1.4.1.13). Catalysed by glutamate synthase (NADPH) large chain: GT347_09525; glutamate synthase (NADPH) small chain: gltD.
  L-Glutamate => L-Glutamine. ATP + L-Glutamate + Ammonia <=> ADP + Orthophosphate + L-Glutamine (R00253, EC 6.3.1.2). Catalysed by glutamine synthetase: GT347_06315.
  L-Glutamine => Ammonia + L-Glutamate. L-Glutamine + H2O <=> L-Glutamate + Ammonia (R00256, EC 3.5.1.2, 3.5.1.38, 6.3.5.5). Catalysed by glutaminase: GT347_00570; carbamoyl-phosphate synthase large subunit: carB (GT347_02575); carbamoyl-phosphate synthase small subunit: carA (GT347_02580); glutamin-(asparagin-)ase: GT347_15600.
  L-Glutamine => Carbamoyl phosphate. 2 ATP + L-Glutamine + HCO3- + H2O <=> 2 ADP + Orthophosphate + L-Glutamate + Carbamoyl phosphate (R00575, EC 6.3.5.5). Catalysed by carbamoyl-phosphate synthase large subunit: carB; carbamoyl-phosphate synthase small subunit: carA.
  L-Glutamine => D-Glucosamine 6-phosphate. L-Glutamine + D-Fructose 6-phosphate <=> L-Glutamate + D-Glucosamine 6-phosphate (R00768, EC 2.6.1.16). Catalysed by glutamine---fructose-6-phosphate transaminase (isomerizing): glmS (GT347_17555).
  L-Glutamine => 5-Phosphoribosylamine. 5-Phosphoribosylamine + Diphosphate + L-Glutamate <=> L-Glutamine + 5-Phospho-alpha-D-ribose 1-diphosphate + H2O (R01072, EC 2.4.2.14). Catalysed by amidophosphoribosyltransferase: purF (GT347_08435).
  (S)-1-Pyrroline-5-carboxylate <=> L-Glutamate. (S)-1-Pyrroline-5-carboxylate + NAD+ + 2 H2O <=> L-Glutamate + NADH + H+ (R00707, EC 1.2.1.88). Catalysed by RHH-type transcriptional regulator, proline utilization regulon repressor / proline dehydrogenase / delta 1-pyrroline-5-carboxylate dehydrogenase: putA (GT347_24490).
  (S)-1-Pyrroline-5-carboxylate <=> L-Glutamate. (S)-1-Pyrroline-5-carboxylate + NADP+ + 2 H2O <=> L-Glutamate + NADPH + H+ (R00708, EC 1.2.1.88). Catalysed by RHH-type transcriptional regulator, proline utilization regulon repressor / proline dehydrogenase / delta 1-pyrroline-5-carboxylate dehydrogenase: putA.
  L-Alanine <=> Pyruvate. L-Alanine + 2-Oxoglutarate <=> Pyruvate + L-Glutamate (R00258, EC 2.6.1.2). Catalysed by alanine-synthesizing transaminase: GT347_00715, GT347_23810.
  L-Aspartate <=> Oxaloacetate. L-Aspartate + 2-Oxoglutarate <=> Oxaloacetate + L-Glutamate (R00355, EC 2.6.1.1). Catalysed by aspartate aminotransferase: GT347_11390, GT347_11450, GT347_16620, GT347_16740, GT347_22090, GT347_22365.
  L-Aspartate => Oxaloacetate. L-Aspartate + H2O + Oxygen <=> Oxaloacetate + Ammonia + Hydrogen peroxide (R00357, EC 1.4.3.16). Catalysed by L-aspartate oxidase: nadB (GT347_17635).
  L-Asparagine => L-Aspartate. L-Asparagine + H2O <=> L-Aspartate + Ammonia (R00485, EC 3.5.1.1, 3.5.1.38). Catalysed by L-asparaginase: GT347_04280; glutamin-(asparagin-)ase: GT347_15600; L-asparaginase / beta-aspartyl-peptidase: GT347_20855.
  L-Aspartate <=> D-Aspartate (R00491, EC 5.1.1.13). Catalysed by aspartate racemase: GT347_12375.
  L-Aspartate => N6-(1,2-Dicarboxyethyl)-AMP. GTP + IMP + L-Aspartate <=> GDP + Orthophosphate + N6-(1,2-Dicarboxyethyl)-AMP (R01135, EC 6.3.4.4). Catalysed by adenylosuccinate synthase: GT347_24010.
  N6-(1,2-Dicarboxyethyl)-AMP => Fumarate. N6-(1,2-Dicarboxyethyl)-AMP <=> Fumarate + AMP (R01083, EC 4.3.2.2). Catalysed by adenylosuccinate lyase: purB (GT347_13995).
  L-Aspartate => N-Carbamoyl-L-aspartate. Carbamoyl phosphate + L-Aspartate <=> Orthophosphate + N-Carbamoyl-L-aspartate (R01397, EC 2.1.3.2). Catalysed by aspartate carbamoyltransferase catalytic subunit: GT347_09850.
  L-Aspartate => N-(L-Arginino)succinate. ATP + L-Citrulline + L-Aspartate <=> AMP + Diphosphate + N-(L-Arginino)succinate (R01954, EC 6.3.4.5). Catalysed by argininosuccinate synthase: argG (GT347_08480).
  N-(L-Arginino)succinate => Fumarate. N-(L-Arginino)succinate <=> Fumarate + L-Arginine (R01086, EC 4.3.2.1). Catalysed by argininosuccinate lyase: GT347_10760, argH (GT347_22710).
